A KEGG organism pathway
Organism: Mongoliitalea daihaiensis (Prokaryotes > Bacteria > Bacteroidota > Mongoliitalea)
Genes are placed on KEGG's reference pathway by orthology. The organism may not use every step.

Genes:
- secY (IPZ59_09240): preprotein translocase subunit SecY [K03076]
- secE (IPZ59_09075): preprotein translocase subunit SecE [K03073]
- secG (IPZ59_12020): preprotein translocase subunit SecG [K03075]
- secDF (IPZ59_06400): protein translocase subunit SecDF [K12257]
- yajC (IPZ59_03150): preprotein translocase subunit YajC [K03210]
- yidC (IPZ59_12635): membrane protein insertase YidC [K03217]
- secA (IPZ59_03550): preprotein translocase subunit SecA [K03070; EC 7.4.2.8]
- ffh (IPZ59_16605): signal recognition particle protein [K03106; EC 3.6.5.4]
- ffs (IPZ59_17440): signal recognition particle sRNA small type [K01983]
- ftsY (IPZ59_07995): signal recognition particle-docking protein FtsY [K03110]
- IPZ59_10715: twin-arginine translocase TatA/TatE family subunit [K03116]
- tatC (IPZ59_09440): twin-arginine translocase subunit TatC [K03118]
- lepB (IPZ59_12605): signal peptidase I [K03100; EC 3.4.21.89]
- IPZ59_04245: lipoprotein signal peptidase [K03101; EC 3.4.23.36]

Name of this pathway: Protein export - Mongoliitalea daihaiensis
KEGG pathway mda03060
Class: Genetic Information Processing > Folding, sorting and degradation

The protein export is the active transport of proteins from the cytoplasm to the exterior of the cell, or to the periplasmic compartment in Gram-negative bacteria. The sec dependent pathway is the general protein export system that transports newly synthesized proteins into or across the cell membrane. The translocation channel is formed from a conserved trimeric membrane protein complex, called the Sec61/SecY complex. The twin-arginine translocation (Tat) pathway is another protein transport system that transports folded proteins in bacteria, archaea, and chloroplasts. Many Tat systems comprise three functionally different membrane proteins, TatA, TatB, and TatC, but TatA and TatE seem to have overlapping functions, with TatA having by far the more important role.
